Amino sugar and nucleotide sugar metabolism - Mustela nigripes (black-footed ferret)
KEGG pathway mnp00520
Organism: Mustela nigripes (black-footed ferret) (Eukaryotes > Animals > Mammals > Carnivora)
Projected from a reference pathway through KEGG orthologs, so not all of it need apply to this organism.
Class: Metabolism > Glycan biosynthesis and metabolism

UDP-GlcNAc biosynthesis, eukaryotes, Fru-6P => UDP-GlcNAc (module M00892, complete in this genome)
1. D-Fructose 6-phosphate => D-Glucosamine 6-phosphate. L-Glutamine + D-Fructose 6-phosphate <=> L-Glutamate + D-Glucosamine 6-phosphate (R00768, EC 2.6.1.16). Catalysed by glutamine---fructose-6-phosphate transaminase (isomerizing): GFPT1 (132021486), GFPT2 (132027430).
2. D-Glucosamine 6-phosphate => N-Acetyl-D-glucosamine 6-phosphate. Acetyl-CoA + D-Glucosamine 6-phosphate <=> CoA + N-Acetyl-D-glucosamine 6-phosphate (R02058, EC 2.3.1.4). Catalysed by glucosamine-phosphate N-acetyltransferase: GNPNAT1 (131999953).
3. N-Acetyl-D-glucosamine 6-phosphate <=> N-Acetyl-alpha-D-glucosamine 1-phosphate (R08193, EC 5.4.2.3). Catalysed by phosphoacetylglucosamine mutase: PGM3 (132018264).
4. N-Acetyl-alpha-D-glucosamine 1-phosphate => UDP-N-acetyl-alpha-D-glucosamine. UTP + N-Acetyl-alpha-D-glucosamine 1-phosphate <=> Diphosphate + UDP-N-acetyl-alpha-D-glucosamine (R00416, EC 2.7.7.23). Catalysed by UDP-N-acetylglucosamine/UDP-N-acetylgalactosamine diphosphorylase: UAP1L1 (132024211), UAP1 (132025744).

UDP-Glc biosynthesis, Glc => UDP-Glc (module M00549, complete in this genome)
1. alpha-D-Glucose => alpha-D-Glucose 6-phosphate. ATP + alpha-D-Glucose <=> ADP + alpha-D-Glucose 6-phosphate (R01786, EC 2.7.1.1, 2.7.1.2). Catalysed by hexokinase: HKDC1 (132015224), HK1 (132016372), HK2 (132021415), HK3 (132028459); glucokinase: GCK (132016358).
2. alpha-D-Glucose 6-phosphate <=> D-Glucose 1-phosphate. D-Glucose 1-phosphate <=> alpha-D-Glucose 6-phosphate (R00959, EC 5.4.2.2). Catalysed by phosphoglucomutase: PGM1 (132000963); phosphoglucomutase / phosphopentomutase: PGM2 (132005313).
3. D-Glucose 1-phosphate <=> UDP-glucose. UTP + D-Glucose 1-phosphate <=> Diphosphate + UDP-glucose (R00289, EC 2.7.7.9). Catalysed by UTP--glucose-1-phosphate uridylyltransferase: UGP2 (132021508).

GDP-Man biosynthesis, Man => GDP-Man (module M01015, complete in this genome)
1. D-Mannose => D-Mannose 6-phosphate. ATP + D-Mannose <=> ADP + D-Mannose 6-phosphate (R01326, EC 2.7.1.1). Catalysed by hexokinase: HKDC1, HK1, HK2, HK3.
2. D-Mannose 6-phosphate <=> D-Mannose 1-phosphate (R01818, EC 5.4.2.8). Catalysed by phosphomannomutase: PMM1 (132019175), PMM2 (132026916).
3. D-Mannose 1-phosphate <=> GDP-mannose. GTP + D-Mannose 1-phosphate <=> Diphosphate + GDP-mannose (R00885, EC 2.7.7.13). Catalysed by mannose-1-phosphate guanylyltransferase: GMPPB (132011332), GMPPA (132013581).

UDP-Gal biosynthesis, Gal => UDP-Gal (module M00554, complete in this genome)
1. alpha-D-Galactose => alpha-D-Galactose 1-phosphate. ATP + alpha-D-Galactose <=> ADP + alpha-D-Galactose 1-phosphate (R01092, EC 2.7.1.6). Catalysed by galactokinase: GALK1 (132003462).
2. alpha-D-Galactose 1-phosphate <=> UDP-alpha-D-galactose. UDP-glucose + alpha-D-Galactose 1-phosphate <=> D-Glucose 1-phosphate + UDP-alpha-D-galactose (R00955, EC 2.7.7.12). Catalysed by UDPglucose--hexose-1-phosphate uridylyltransferase: GALT (132025096).

GDP-L-Fuc biosynthesis, L-Fuc => GDP-L-Fuc (module M01001, complete in this genome)
1. L-Fucose => L-Fucose 1-phosphate. ATP + L-Fucose <=> ADP + L-Fucose 1-phosphate (R03161, EC 2.7.1.52). Catalysed by fucokinase: FCSK (132005649).
2. L-Fucose 1-phosphate <=> GDP-L-fucose. GTP + L-Fucose 1-phosphate <=> Diphosphate + GDP-L-fucose (R01951, EC 2.7.7.30). Catalysed by fucose-1-phosphate guanylyltransferase: FPGT (132001023).

UDP-Xyl/L-Ara biosynthesis, UDP-Glc => UDP-Xyl => UDP-L-Ala (module M00997, partly present)
1. UDP-glucose => UDP-glucuronate. UDP-glucose + H2O + 2 NAD+ <=> UDP-glucuronate + 2 NADH + 2 H+ (R00286, EC 1.1.1.22). Catalysed by UDPglucose 6-dehydrogenase: UGDH (132005511).
2. UDP-glucuronate => UDP-D-xylose. UDP-glucuronate <=> UDP-D-xylose + CO2 (R01384, EC 4.1.1.35). Catalysed by UDP-glucuronate decarboxylase: UXS1 (132021652).
3. UDP-D-xylose <=> UDP-L-arabinose. Reaction R01473. No gene is listed for this step.

Further reactions
- N-Acetyl-alpha-D-galactosamine 1-phosphate <=> UDP-N-acetyl-D-galactosamine. UTP + N-Acetyl-alpha-D-galactosamine 1-phosphate <=> Diphosphate + UDP-N-acetyl-D-galactosamine (R10183, EC 2.7.7.83). Catalysed by UDP-N-acetylglucosamine/UDP-N-acetylgalactosamine diphosphorylase: UAP1L1, UAP1.
- N-Acetyl-D-glucosamine => N-Acetyl-D-glucosamine 6-phosphate. ATP + N-Acetyl-D-glucosamine <=> ADP + N-Acetyl-D-glucosamine 6-phosphate (R01201, EC 2.7.1.59). Catalysed by N-acetylglucosamine kinase: NAGK (132021463).
- D-Fructose 6-phosphate <=> D-Mannose 6-phosphate. D-Mannose 6-phosphate <=> D-Fructose 6-phosphate (R00772, EC 5.3.1.8). Catalysed by mannose-6-phosphate isomerase: MPI (131999161).
- UDP-glucose <=> UDP-alpha-D-galactose (R00291, EC 5.1.3.2). Catalysed by UDP-glucose 4-epimerase: GALE (132001773).
- D-Glucosamine 6-phosphate => D-Fructose 6-phosphate. D-Glucosamine 6-phosphate + H2O <=> D-Fructose 6-phosphate + Ammonia (R00765, EC 3.5.99.6). Catalysed by glucosamine-6-phosphate deaminase: GNPDA2 (132005843), GNPDA1 (132028618).
- Chitin => N-Acetyl-D-glucosamine. Chitin + H2O <=> N-Acetyl-D-glucosamine + Chitin (R01206, EC 3.2.1.14). Catalysed by chitinase: CHIA (132002110), CHIT1 (132026162).
- N-Acetyl-D-glucosamine <=> N-Acetyl-D-mannosamine (R01207, EC 5.1.3.8). Catalysed by N-acylglucosamine 2-epimerase: RENBP (132007717).
- N-Acetyl-D-mannosamine => N-Acetyl-D-mannosamine 6-phosphate. ATP + N-Acetyl-D-mannosamine <=> ADP + N-Acetyl-D-mannosamine 6-phosphate (R02705, EC 2.7.1.60). Catalysed by bifunctional UDP-N-acetylglucosamine 2-epimerase / N-acetylmannosamine kinase: GNE (132024603).
- N-Acetyl-D-glucosamine 6-phosphate => D-Glucosamine 6-phosphate. N-Acetyl-D-glucosamine 6-phosphate + H2O <=> D-Glucosamine 6-phosphate + Acetate (R02059, EC 3.5.1.25). Catalysed by N-acetylglucosamine-6-phosphate deacetylase: AMDHD2 (132027003).
- D-Glucosamine => D-Glucosamine 6-phosphate. ATP + D-Glucosamine <=> ADP + D-Glucosamine 6-phosphate (R01961, EC 2.7.1.1). Catalysed by hexokinase: HKDC1, HK1, HK2, HK3.
- Chitin => Chitobiose. Chitin + H2O <=> Chitobiose + Chitin (R02334, EC 3.2.1.14). Catalysed by chitinase: CHIA, CHIT1.
- Chitobiose => N-Acetyl-D-glucosamine. Chitobiose + H2O <=> 2 N-Acetyl-D-glucosamine (R00022, EC 3.2.1.52). Catalysed by hexosaminidase: HEXA (131999193), HEXB (132028731).
- alpha-D-Glucose 6-phosphate <=> beta-D-Fructose 6-phosphate (R02740, EC 5.3.1.9). Catalysed by glucose-6-phosphate isomerase: 132002964, GPI (132005436).
- alpha-D-Glucose 6-phosphate <=> D-Fructose 6-phosphate (R13199, EC 5.3.1.9). Catalysed by glucose-6-phosphate isomerase: 132002964, GPI.
- D-Fructose => D-Fructose 6-phosphate. ATP + D-Fructose <=> ADP + D-Fructose 6-phosphate (R00760, EC 2.7.1.1). Catalysed by hexokinase: HKDC1, HK1, HK2, HK3.
- N-Acetyl-D-galactosamine => N-Acetyl-alpha-D-galactosamine 1-phosphate. N-Acetyl-D-galactosamine + ATP <=> N-Acetyl-alpha-D-galactosamine 1-phosphate + ADP (R08967, EC 2.7.1.157). Catalysed by N-acetylgalactosamine kinase: GALK2 (131999739).

Modules complete in this genome
- UDP-Glc biosynthesis, Glc => UDP-Glc (M00549)
- UDP-Gal biosynthesis, Gal => UDP-Gal (M00554)
- UDP-GlcNAc biosynthesis, eukaryotes, Fru-6P => UDP-GlcNAc (M00892)
- UDP-GlcNAc biosynthesis, GlcNAc => UDP-GlcNAc (M01003)
- GDP-Man biosynthesis, Man => GDP-Man (M01015)
- GDP-L-Fuc biosynthesis, L-Fuc => GDP-L-Fuc (M01001)
- GDP-Man biosynthesis, Fru-6P => GDP-Man (M01000)
